Thiamine metabolism - Kaistella faecalis
KEGG pathway cfae00730
Organism: Kaistella faecalis (Prokaryotes > Bacteria > Bacteroidota > Kaistella)
Genes are placed on KEGG's reference pathway by orthology. The organism may not use every step.
Class: Metabolism > Metabolism of cofactors and vitamins

[Reactions]
Thiamin monophosphate => Thiamin diphosphate. ATP + Thiamin monophosphate <=> ADP + Thiamin diphosphate (R00617, EC 2.7.4.16). Catalysed by thiamine-monophosphate kinase: thiL (LL667_06275).
Thiamin monophosphate => Thiamine. Thiamin monophosphate + H2O <=> Thiamine + Orthophosphate (R02135, EC 3.1.3.1, 3.1.3.100). Catalysed by alkaline phosphatase: LL667_03900; ribosome biogenesis GTPase / thiamine phosphate phosphatase: rsgA (LL667_01045).
Thiamine => Thiamin diphosphate. ATP + Thiamine <=> AMP + Thiamin diphosphate (R00619, EC 2.7.6.2). Catalysed by thiamine pyrophosphokinase: LL667_08455.
Thiamin diphosphate => Thiamin monophosphate. Thiamin diphosphate + H2O <=> Thiamin monophosphate + Orthophosphate (R00615, EC 3.6.1.-). Catalysed by ribosome biogenesis GTPase / thiamine phosphate phosphatase: rsgA.
Thiamin diphosphate => Thiamin triphosphate. Thiamin diphosphate + ADP <=> Thiamin triphosphate + AMP (R11319, EC 2.7.4.3). Catalysed by adenylate kinase: LL667_10745.
[Enzyme]-cysteine + L-Cysteine => [Enzyme]-S-sulfanylcysteine. [Enzyme]-cysteine + L-Cysteine <=> [Enzyme]-S-sulfanylcysteine + L-Alanine (R07460, EC 2.8.1.7). Catalysed by cysteine desulfurase: LL667_10830.
